One subsystem of 2060067.5 (emmamglass/ProbioticsAndWomensHealth), a genome-scale metabolic model of Chimaeribacter californicus: 4 reactions and 9 genes.
The model file names no subsystems; reactions are grouped by the subsystem or pathway that their identifiers have in BiGG, VMH, KEGG or MetaCyc, so a group may be only a fragment of its pathway.
Gene identifiers with a prefix, such as alw:FOB21_01385, appear to be sequence matches in KEGG and can belong to other species.

reaction | equation | compartment | EC | gene rule | PMID
glutarate-semialdehyde:NAD+ oxidoreductase | 5-Oxopentanoate + H2O + NAD ⇌ Glutarate + NADH + 2 H+ | cytosol | 1.2.1.20 | alw:FOB21_01385 or rox:BV494_10320 or ebi:EbC_21340 or pay:PAU_00927 or asol:BEN76_12095 or eame:GXP68_18700 | -
L-Lysine 2,3-aminomutase | L-Lysine ⇌ L-beta-Lysine | cytosol | 5.4.3.2 | pbs:Plabr_0677 | -
Lysine Decarboxylase | L-Lysine + H+ → Cadaverine + CO2 | cytosol | 4.1.1.18 | sfw:WN53_01660 | -
L-lysine 6-monooxygenase (NADPH) | NADPH + O2 + L-Lysine → N6-Hydroxy-L-lysine + H2O + NADP | cytosol | 1.14.13.59 | rox:BV494_04390 | -

Genes: alw:FOB21_01385, rox:BV494_10320, ebi:EbC_21340, pay:PAU_00927, asol:BEN76_12095, eame:GXP68_18700, pbs:Plabr_0677, sfw:WN53_01660, rox:BV494_04390

Subsystem: Lysine degradation